Protein homeostasis > ubiquitin-proteasome system > ubiquitin-fold protein conjugation > Cullin-based ubiquitylation complexes > CUL3-BTB E3 ubiquitin ligase complexes > scaffold component CUL3
Chenopodium quinoa, MapMan bin assignment (PLAZA 5.0)

Identifier: 19.2.2.8.2.1
Parent bin: Protein homeostasis > ubiquitin-proteasome system > ubiquitin-fold protein conjugation > Cullin-based ubiquitylation complexes > CUL3-BTB E3 ubiquitin ligase complexes

Genes assigned to this bin (2):
- AUR62028794
- LOC110712343 (cullin-3A)
